Organism: Chlamydomonas reinhardtii
Source: MapMan bin assignment (MapMan 3, JGI v5.5)

Transporter (1):
CHLRE_09g386650v5

MapMan bin: transport > metabolite transporters at the mitochondrial membrane;transport > metabolite transporters at the envelope membrane;transport > unspecified cations;major CHO metabolism > synthesis > starch
Parent bin: transport > metabolite transporters at the mitochondrial membrane;transport > metabolite transporters at the envelope membrane;transport > unspecified cations;major CHO metabolism > synthesis
Child terms with annotated genes: transport > metabolite transporters at the mitochondrial membrane;transport > metabolite transporters at the envelope membrane;transport > unspecified cations;major CHO metabolism > synthesis > starch > transporter (1)
